EMBL GEMs Corynebacterium stationis 622 DSM 20302, a genome-scale metabolic model of Corynebacterium stationis 622 DSM 20302: subsystems with one or two reactions
The model file names no subsystems; reactions are grouped by the subsystem or pathway that their identifiers have in BiGG, VMH, KEGG or MetaCyc, so a group may be only a fragment of its pathway.

- CoA + 3-Oxoadipyl-CoA -> Acetyl-CoA + Succinyl-CoA in the cytosol. 3-oxoadipyl-CoA thiolase (EC 2.3.1.174), encoded by CSTAT_RS12520 [WP_066797033_1] or CSTAT_RS12580 [WP_075723681_1].
Subsystem: Benzoate degradation

- 4-Aminobutanal + H2O + NADP+ -> 4-Aminobutanoate + 2 H+ + NADPH in the cytosol. 4-Aminobutyraldehyde:NAD+ oxidoreductase (EC 1.2.1.3), encoded by exaC [WP_066796619_1].
Subsystem: Urea cycle and metabolism of amino groups

- N-Acetyl-D-glucosamine 6-phosphate <-> N-Acetyl-D-glucosamine 1-phosphate in the cytosol. Phosphoacetylglucosamine mutase (EC 5.4.2.3), encoded by glmM [WP_075722376_1].
Subsystem: Aminosugars metabolism

- 5-amino-1-(5-phospho-D-ribosyl)imidazole + H2O -> 4-Amino-5-hydroxymethyl-2-methylpyrimidine + Glycolaldehyde + 0.5 O2 + Phosphate in the cytosol. 4 amino 5 hydroxymethyl 2 methylpyrimidine synthetase, encoded by WP_075723776.1.
Subsystem: Coenzymes and prosthetic groups

- 5-amino-1-(5-phospho-D-ribosyl)imidazole + CO2 <-> 5-amino-1-(5-phospho-D-ribosyl)imidazole-4-carboxylate + H+ in the cytosol. Phosphoribosylaminoimidazole carboxylase (EC 4.1.1.21), encoded by (purE [WP_066840352_1] and CSTAT_RS03180 [WP_075722441_1]) or (CSTAT_RS03180 [WP_075722441_1] and CSTAT_RS09975 [WP_075723337_1]).
Subsystem: IMP Biosynthesis

- D-Glyceraldehyde + H+ + NADPH -> Glycerol + NADP+ in the cytosol. Alcohol dehydrogenase  glycerol  NADP (EC 1.1.1.72), encoded by CSTAT_RS00460 [WP_075722097_1].
- D-Glyceraldehyde + H2O + NAD+ -> (R)-Glycerate + 2 H+ + NADH in the cytosol. D-Glyceraldehyde dehydrogenase (EC 1.2.1.3), encoded by exaC [WP_066796619_1] or vdh [WP_075722388_1] or CSTAT_RS03485 [WP_075722476_1].
Subsystem: Glycerolipid metabolism

- 2-Demethylmenaquinone 8 + S-Adenosyl-L-methionine + H+ -> S-Adenosyl-L-homocysteine + Menaquinol 8 in the cytosol. S-adenosylmethione:2-demthylmenaquinone methyltransferase (menaquinone 8), encoded by CSTAT_RS02200 [WP_075722329_1].
Subsystem: Ubiquinone Biosynthesis

- Beta-Alanine + Pyruvate <-> L-Alanine + Malonate semialdehyde in the cytosol. B alanine pyruvate aminotransferase (EC 2.6.1.18), no gene assigned.
Subsystem: beta-Alanine metabolism

- ATP [cytosol] + H2O [cytosol] + L-Arginine [extracellular space] -> ADP [cytosol] + L-Arginine [cytosol] + H+ [cytosol] + Phosphate [cytosol]. L-arginine transport via ABC system (EC 3.6.3.21), encoded by CSTAT_RS07260 [WP_066794370_1] and CSTAT_RS03630 [WP_075722499_1] and CSTAT_RS05645 [WP_075722761_1].
Subsystem: ATP-driven transport

- Betaine aldehyde + H2O + NADP+ -> Glycine betaine + 2 H+ + NADPH in the cytosol. Betaine-aldehyde dehydrogenase (EC 1.2.1.8), encoded by CSTAT_RS03085 [WP_075722430_1] or CSTAT_RS03485 [WP_075722476_1].
Subsystem: Alternate Carbon and Nitrogen source, Amines and Polyamines Metabolism

- H2O + NAD+ + Benzaldehyde -> 2 H+ + NADH + Benzoate in the cytosol. Benzaldehyde dehydrogenase (EC 1.2.1.29), encoded by CSTAT_RS10415 [WP_075723417_1].
Subsystem: Aromatic Compound degradation

- O2 + Catechol -> 2-Hydroxymuconate semialdehyde in the cytosol. Catechol 2 3 dioxygenase (EC 1.13.11.2), encoded by hpaD [WP_075723703_1].
- H2O + 2-Hydroxymuconate semialdehyde -> Formate + 2 H+ + 2-Oxopent-4-enoate in the cytosol. 2 hydroxymuconic semi aldehyde (EC 3.7.1.9), encoded by CSTAT_RS01615 [WP_075722251_1].
Subsystem: Aromatic Compounds Degradation, Toluene Pathway

- Choline + NAD+ -> Betaine aldehyde + H+ + NADH in the cytosol. Choline dehydrogenase (EC 1.1.1.1), encoded by CSTAT_RS12550 [WP_075723677_1].
- D-Alanine + H2O + O2 -> Hydrogen peroxide + Ammonium + Pyruvate in the cytosol. D amino acid oxidase (EC 1.4.3.3), encoded by CSTAT_RS03645 [WP_075722501_1].
Subsystem: Other Amino Acid Metabolism

- CTP + H+ + H2O -> Ammonium + UTP in the cytosol. DCTP deaminase (EC 3.5.4.13), encoded by dcd [WP_066796668_1].
Subsystem: Pyrimidine metabolism

- 2-Dehydro-3-deoxy-D-gluconate [extracellular space] + H+ [extracellular space] <-> 2-Dehydro-3-deoxy-D-gluconate [cytosol] + H+ [cytosol]. 2-dehydro-3-deoxy-D-gluconate transport via proton symport, reversible, no gene assigned.
Subsystem: Secondary transporters

- Dihydroneopterin -> Glycolaldehyde + 2 Amino 4 hydroxy 6 hydroxymethyl 7 8 dihydropteridine in the cytosol. Dihydroneopterin aldolase, no gene assigned.
- Chorismate + Ammonium -> 4-amino-4-deoxychorismate + H2O in the cytosol. PABB (EC 2.6.1.85), encoded by pabB [WP_075723622_1].
Subsystem: Folate biosynthesis

- (S)-Dihydroorotate + Menaquinone 6 <-> Orotate + Menaquinol 6 in the cytosol. DHORD3 (EC 1.3.3.1), encoded by CSTAT_RS06560 [WP_075722876_1].
Subsystem: UTP/CTP de novo Synthesis

- GTP + 3 H2O -> Formate + 2 H+ + Diphosphate + 2 5 Diamino 6 hydroxy 4 5 phosphoribosylamino pyrimidine in the cytosol. GTP cyclohydrolase II, encoded by CSTAT_RS06795 [WP_075722898_1].
- H+ + H2O + 2 5 Diamino 6 hydroxy 4 5 phosphoribosylamino pyrimidine -> 5-Amino-6-(5'-phosphoribosylamino)uracil + Ammonium in the cytosol. Diaminohydroxyphosphoribosylaminopyrimidine deaminase, encoded by ribD [WP_075722900_1].
Subsystem: Riboflavin metabolism

- ATP + CoA + Tetradecanoate (n-C14:0) -> AMP + Diphosphate + Tetradecanoyl-CoA (n-C14:0CoA) in the cytosol. Fatty acid  CoA ligase  tetradecanoate, encoded by WP_075722267.1 or CSTAT_RS01880 [WP_075722287_1].
Subsystem: Fatty Acid Degradation

- FMN + H+ + NADPH -> NADP+ + Flavin mononucleotide reduced in the cytosol. FMN reductase  NADPH dependent, no gene assigned.
Subsystem: Membrane bioenergetics

- 5,6,7,8-Tetrahydrofolate + S Aminomethyldihydrolipoylprotein -> 5,10-Methylenetetrahydrofolate + Ammonium + Dihydrolipolprotein in the cytosol. Glycine cleavage complex (EC 2.1.2.10), encoded by gcvT [WP_075722647_1].
Subsystem: One carbon pool by folate

- D-Glucarate [extracellular space] + H+ [extracellular space] <-> D-Glucarate [cytosol] + H+ [cytosol]. D-glucarate transport via proton symport, reversible, no gene assigned.
Subsystem: Putative Transporters

- L-Glutamine + H2O -> L-Glutamate + Ammonium in the cytosol. Glutaminase (EC 6.3.5.5), encoded by pabB [WP_075723622_1] or CSTAT_RS10520 [WP_075723905_1].
- L-Glutamate + H2O + NADP+ <-> 2-Oxoglutarate + H+ + NADPH + Ammonium in the cytosol. Glutamate dehydrogenase (NADP) (EC 1.4.1.4), encoded by gdhA [WP_066793248_1].
Subsystem: Glutamate metabolism

- (R)-S-Lactoylglutathione <-> Reduced glutathione + Methylglyoxal in the cytosol. Glyoxalase I; Ni-dependent (EC 4.4.1.5), no gene assigned.
Subsystem: Calvin cycle/Pentose phosphate pathway

- CO2 + H2O <-> H+ + Bicarbonate in the cytosol. HCO3 equilibration reaction (EC 4.2.1.1), encoded by CSTAT_RS11270 [WP_066796369_1] (can also be spontaneous).
Subsystem: Butanoate metabolism

- H+ [extracellular space] + Isocitrate [extracellular space] <-> H+ [cytosol] + Isocitrate [cytosol]. Isocitrate transport inout via proton symport, encoded by CSTAT_RS02225 [WP_075722333_1].
Subsystem: ICIT transport

- Potassium [cytosol] + H+ [extracellular space] -> H+ [cytosol] + Potassium [extracellular space]. Potassium transport out via proton antiport, encoded by CSTAT_RS11450 [WP_075723557_1] or CSTAT_RS11455 [WP_075723558_1] or CSTAT_RS11460 [WP_075723559_1].
Subsystem: Channel-type facilitator

- D-Lactate + Menaquinone 6 -> Pyruvate + Menaquinol 6 in the cytosol. LDH D1, encoded by CSTAT_RS07970 [WP_083640770_1].
Subsystem: Respiratory chain

- H2O + Maltose -> 2 D-Glucose in the cytosol. Alpha glucosidase (EC 3.2.1.20), encoded by CSTAT_RS07780 [WP_075723018_1].
Subsystem: Starch and sucrose metabolism

- GTP + H+ + D-Mannose 1-phosphate -> GDP-D-mannose + Diphosphate in the cytosol. Mannose 1 phosphate guanylyltransferase (EC 2.7.7.13), encoded by manB [WP_079005557_1].
Subsystem: Fructose and mannose metabolism

- D-Glucose 6-phosphate -> 1D-myo-Inositol 1-phosphate in the cytosol. Myo Inositol 1 phosphate synthase (EC 5.5.1.4), encoded by CSTAT_RS12395 [WP_075723662_1].
Subsystem: Inositol phosphate metabolism

- CoA + NAD+ + Propanal <-> H+ + NADH + Propanoyl-CoA in the cytosol. Methylmalonate-semialdehyde dehydrogenase (propanol) (EC 1.2.1.87), encoded by CSTAT_RS03365 [WP_066792660_1].
Subsystem: 1 2 Propanediol Catabolism

- CoA + Malonate semialdehyde + NAD+ -> Acetyl-CoA + CO2 + NADH in the cytosol. Methylmalonate-semialdehyde dehydrogenase (malonic semialdehyde) (EC 1.2.1.27), encoded by CSTAT_RS03365 [WP_066792660_1].
Subsystem: Inositol Metabolism

- FADH2 + 2 NAD+ + Ferredoxin (reduced form 4:2) <-> FAD + 2 NADH + Ferredoxin (oxidized form 4:2) in the cytosol. NAD:FAD oxidoreductase, encoded by CSTAT_RS07755 [WP_075723014_1] and CSTAT_RS07760 [WP_075723015_1].
Subsystem: Energy Metabolism

- H+ + Nicotinate + 5-Phospho-alpha-D-ribose 1-diphosphate -> Nicotinate D-ribonucleotide + Diphosphate in the cytosol. NAPRTase (EC 2.4.2.11), encoded by WP_075723907.1.
Subsystem: Nicotinate and nicotinamide metabolism

- H2O + NMN -> Phosphate + N Ribosylnicotinamide C11H15N2O5 in the cytosol. Nicotinamide ribonucleotide phosphohydrolase (EC 3.1.3.5), no gene assigned.
Subsystem: NAD Metabolism

- ATP + H2O -> ADP + H+ + Phosphate in the cytosol. Nucleoside-triphosphatase (ATP) (EC 3.6.4.9), encoded by arc [WP_075722870_1] or rsgA [WP_075723319_1] or dnaK [WP_075723590_1].
- ATP + H2O -> ADP + H+ + Phosphate in the cytosol. ATP maintenance requirement (EC 3.6.1.15, 3.6.1.3, 3.6.1.5), spontaneous (no gene).
Subsystem: Biomass and maintenance functions

- H+ + Oxalate -> CO2 + Formate in the cytosol. Oxalate decarboxylase (EC 4.1.1.2), no gene assigned.
Subsystem: Photorespiration/Glyoxylate Degredation

- H+ + Pyruvate + Lipoamide -> CO2 + S-Acetyldihydrolipoamide in the cytosol. Pyruvate dehydrogenase (lipoamide) (EC 1.2.4.1), encoded by lpdA [WP_066792323_1].
- CoA + S-Acetyldihydrolipoamide <-> Acetyl-CoA + Dihydrolipoamide in the cytosol. Pyruvate dehydrogenase (dihydrolipoamide) reversible (EC 2.3.1.12), no gene assigned.
Subsystem: Gluconeogenesis

- ATP + Diphosphate -> ADP + Inorganic triphosphate in the cytosol. Polyphosphate kinase, encoded by CSTAT_RS06215 [WP_066793827_1].
- ATP + Phosphate -> ADP + Diphosphate in the cytosol. Polyphosphate kinase, encoded by CSTAT_RS06215 [WP_066793827_1].
Subsystem: Respiration

- D-4'-Phosphopantothenate + ATP + L-Cysteine -> N-((R)-4-Phosphopantothenoyl)-L-cysteine + AMP + H+ + Diphosphate in the cytosol. 4'-Phosphopantothenate:L-cysteine ligase (EC 6.3.2.5), encoded by coaBC [WP_075722905_1].
Subsystem: CoA Biosynthesis

- H2O + Raffinose -> D-Fructose + Melibiose in the periplasm. Raffinose hydrolase (EC 3.2.1.26), encoded by CSTAT_RS08240 [WP_075723869_1].
Subsystem: Alternate Carbon source

- ATP + H+ + Sulfate -> Adenosine 5'-phosphosulfate + Diphosphate in the cytosol. Sulfate adenylyltransferase (EC 2.7.7.4), encoded by cysD [WP_066796646_1] and CSTAT_RS11790 [WP_066838558_1].
Subsystem: Nucleotides

- Isochorismate + Succinic semialdehyde -> 2-Succinyl-6-hydroxy-2,4-cyclohexadiene-1-carboxylate + Pyruvate in the cytosol. SHCHCS, encoded by menD [WP_075722326_1].
- Fe2+ + Sirohydrochlorin 2 -> 2 H+ + Siroheme in the cytosol. SHCHF2, encoded by cobA [WP_075723332_1].
Subsystem: Cofactor Metabolism

- Pyruvate + L-Serine <-> L-Alanine + Hydroxypyruvate in the cytosol. Serine-pyruvate aminotransferase (EC 2.6.1.51), no gene assigned.
Subsystem: Alanine, aspartate and glutamate metabolism

- H+ + NADPH + Succinyl-CoA <-> CoA + NADP+ + Succinic semialdehyde in the cytosol. Succinyl-coA reductase (NADPH) (EC 1.2.1.76), encoded by CSTAT_RS10025 [WP_075723343_1].
Subsystem: Oxidoreduction of electron transfer metabolites

- ATP [cytosol] + H2O [cytosol] + Succinate [extracellular space] -> ADP [cytosol] + H+ [cytosol] + Phosphate [cytosol] + Succinate [cytosol]. Succinate transport via ABC system, encoded by CSTAT_RS03295 [WP_066792641_1].
Subsystem: SUCC transport

- DTDP-L-rhamnose + NADP+ <-> DTDP-4-dehydro-6-deoxy-L-mannose + H+ + NADPH in the cytosol. DTDP-4-dehydrorhamnose reductase (EC 1.1.1.133), encoded by CSTAT_RS01750 [WP_075722272_1].
Subsystem: Lipopolysaccharide biosynthesis

- Hydrogen peroxide + Reduced thioredoxin -> 2 H2O + Oxidized thioredoxin in the cytosol. Hydrogen peroxide reductase (thioredoxin) (EC 1.11.1.16), encoded by bcp [WP_066795993_1] and trxA [WP_066839472_1].
Subsystem: Cofactor and Prosthetic Group Metabolism

- H2O + Thiamin -> 4-Amino-5-hydroxymethyl-2-methylpyrimidine + 4-Methyl-5-(2-hydroxyethyl)-thiazole + H+ in the cytosol. Thiaminase (EC 3.5.99.2), encoded by tenA [WP_075722112_1].
Subsystem: Thiamine metabolism

- 2-Oxoglutarate + L-Tryptophan <-> L-Glutamate + Indolepyruvate in the cytosol. Tryptophan transaminase (EC 2.6.1.27), encoded by CSTAT_RS10305 [WP_066795884_1] or CSTAT_RS03300 [WP_075722455_1] or CSTAT_RS03625 [WP_075722498_1].
Subsystem: Tryptophan metabolism

- 2 H+ + H2O + Urea -> CO2 + 2 Ammonium in the cytosol. Urease (EC 3.5.1.5), encoded by CSTAT_RS11940 [WP_066796718_1] and ureG [WP_066796737_1] and CSTAT_RS11945 [WP_066838507_1] and ureC [WP_075723617_1] and ureE [WP_075723618_1] and CSTAT_RS11960 [WP_075723619_1] and CSTAT_RS11970 [WP_075723620_1].
Subsystem: UREA CYCLE